MapMan bin: RNA biosynthesis > RNA polymerase III-dependent transcription > TFIIIe transcription factor complex
Species: Trifolium pratense
Database: MapMan bin assignment (PLAZA 5.0)
Identifier: 15.4.5
Parent bin: RNA biosynthesis > RNA polymerase III-dependent transcription
Child terms with annotated genes: RNA biosynthesis > RNA polymerase III-dependent transcription > TFIIIe transcription factor complex > component RPC82 (1); RNA biosynthesis > RNA polymerase III-dependent transcription > TFIIIe transcription factor complex > component RPC34 (2); RNA biosynthesis > RNA polymerase III-dependent transcription > TFIIIe transcription factor complex > component RPC31 (1)

RNA biosynthesis > RNA polymerase III-dependent transcription > TFIIIe transcription factor complex > component RPC82 (1):
TPR.G27007

RNA biosynthesis > RNA polymerase III-dependent transcription > TFIIIe transcription factor complex > component RPC34 (2):
- TPR.G20064
- TPR.G19896

RNA biosynthesis > RNA polymerase III-dependent transcription > TFIIIe transcription factor complex > component RPC31 (1):
- TPR.G36966
